Organism: Solanum tuberosum
Source: MapMan bin assignment (Mercator4 v7, UniTato)

Genes assigned to this bin (1):
- Soltu.DM.02G017710

MapMan bin: Cell division > meiotic recombination > meiotic initiation > chromosome axis protein *(ASY4)
Identifier: 12.3.1.5
Parent bin: Cell division > meiotic recombination > meiotic initiation
